# Glycerolipid metabolism - Bradyrhizobium ontarionense
KEGG pathway boy00561
Organism: Bradyrhizobium ontarionense (Prokaryotes > Bacteria > Alphaproteobacteria > Bradyrhizobium)
Derived from the reference map by orthology, which does not show that the pathway is active here.
Only part of this genome's gene assignments is listed here.
Class: Metabolism > Lipid metabolism

[Reactions]
* Glycerol => sn-Glycerol 3-phosphate. ATP + Glycerol <=> ADP + sn-Glycerol 3-phosphate (R00847, EC 2.7.1.30). Catalysed by glycerol kinase: glpK (LQG66_19860).
* Acyl phosphate + sn-Glycerol 3-phosphate => 1-Acyl-sn-glycerol 3-phosphate. Acyl phosphate + sn-Glycerol 3-phosphate <=> 1-Acyl-sn-glycerol 3-phosphate + Orthophosphate (R12241, EC 2.3.1.275). Catalysed by acyl phosphate:glycerol-3-phosphate acyltransferase: plsY (LQG66_07940).
* 1,2-Diacyl-sn-glycerol => Phosphatidate. ATP + 1,2-Diacyl-sn-glycerol <=> ADP + Phosphatidate (R02240, EC 2.7.1.107). Catalysed by diacylglycerol kinase (ATP): LQG66_00730.
* Glycerone => Glycerone phosphate. Phosphoenolpyruvate + Glycerone <=> Pyruvate + Glycerone phosphate (R01012, EC 2.7.1.121). Catalysed by phosphoenolpyruvate---glycerone phosphotransferase subunit DhaK: dhaK (LQG66_02090); phosphoenolpyruvate---glycerone phosphotransferase subunit DhaL: dhaL (LQG66_02065).
* D-Glyceraldehyde <=> D-Glycerate. D-Glyceraldehyde + NAD+ + H2O <=> D-Glycerate + NADH + H+ (R01752, EC 1.2.1.3). Catalysed by aldehyde dehydrogenase (NAD+): LQG66_02915, LQG66_08375, LQG66_09470, LQG66_11955, LQG66_16785.
* D-Glycerate => 2-Phospho-D-glycerate. D-Glycerate + ATP <=> 2-Phospho-D-glycerate + ADP (R08572, EC 2.7.1.165). Catalysed by glycerate 2-kinase: LQG66_19935.
* Acyl-[acyl-carrier protein] => Acyl phosphate. Acyl-[acyl-carrier protein] + Orthophosphate <=> Acyl phosphate + Acyl-carrier protein (R12240, EC 2.3.1.274). Catalysed by phosphate acyltransferase: plsX (LQG66_07465).
